A KEGG organism pathway
Organism: Ficedula albicollis (collared flycatcher) (Eukaryotes > Animals > Birds > Passeriformes)
Derived from the reference map by orthology, which does not show that the pathway is active here.

[Interactions and regulation (reference wiring, genes placed by orthology)]
* Key: -> activation, -| inhibition, => induced expression, =| repressed expression, --- binding, -+- dissociation, ..> indirect effect, -/- lost interaction, ... state change.
* INS -> IGF1R
* IGF1 -> IGF1R
* Progesterone is linked to PGR, AR and AURKA (relation type not given)
* AURKA -> CPEB4 group (CPEB4, CPEB2, CPEB3, CPEB1) (phosphorylation)
* PLK1 -> CPEB4 group (phosphorylation)
* MOS -> MAP2K1 (phosphorylation)
* MAP2K1 -> MAPK1 (phosphorylation)
* MAPK1 -> RPS6KA3 group (RPS6KA3, RPS6KA6, RPS6KA1, RPS6KA2) (phosphorylation)
* RPS6KA3 group -> BUB1 (phosphorylation)
* BUB1 -> MAD2L1/MAD1L1/MAD2L2
* BUB1 ..> SGO1
* MAD2L1/MAD1L1/MAD2L2 -| ANAPC1 group (ANAPC1, ANAPC2, CDC27, ANAPC4, ANAPC5, CDC16, ANAPC7, CDC23, ANAPC10, ANAPC11, CDC26, ANAPC13, ANAPC15, ANAPC16) (phosphorylation)
* SGO1 --- the complex of PPP2R5D group (PPP2R5D, PPP2R5A, PPP2R5C, PPP2R5E) + PPP2CA/101819607 [PPP2R1]
* CALM1 group (CALM1, CALM2, CALML4, 101817508 [CALM]) -> PPP3CC group (PPP3CC, PPP3CB, PPP3CA, PPP3R1); CAMK2D group (CAMK2D, CAMK2A, CAMK2G, CAMK2B)
* PPP3CC group -> the complex of ANAPC1 group + CDC20 (dephosphorylation)
* the complex of ANAPC1 group + CDC20 -| PTTG1 (ubiquitination)
* CAMK2D group -| FBXO43 (phosphorylation)
* FBXO43 -| CDC20
* the complex of RBX1/CUL1/SKP1 + BTRC/FBXW11 -| FBXO5
* FBXO5 -| CDC20
* the complex of RBX1/CUL1/SKP1 + BTRC/FBXW11 -| FBXO43
* CCNE2/CCNE1 -| ANAPC1 group (phosphorylation)
* PPP2CA/101819607 [PPP2R1] -> FBXO43 (dephosphorylation)
* PLK1 -| FBXO43 (phosphorylation)
* the complex of RBX1/CUL1/SKP1 + BTRC/FBXW11 -| FBXO43
* the complex of ANAPC1 group + CDC20 -| CCNB2 (ubiquitination)
* the complex of CDK1 + CCNB2 -> SLK; CPEB4 group (phosphorylation)
* SLK -> PLK1 (phosphorylation)
* the complex of ANAPC1 group + CDC20 -| CCNB2; PTTG1 (ubiquitination)
* CDK1 -| FBXO43 (phosphorylation)

[Genes]
* INS (101812165): insulin [K04526]
* IGF1 (101808710): insulin like growth factor 1 [K05459]
* IGF1R (101819893): insulin like growth factor 1 receptor [K05087; EC 2.7.10.1]
* PGR (101810972): progesterone receptor [K08556]
* AR (101817331): androgen receptor [K08557]
* ADCY1 (101807752): adenylate cyclase 1 [K08041; EC 4.6.1.1]
* ADCY2 (101808400): adenylate cyclase 2 [K08042; EC 4.6.1.1]
* ADCY5 (101807084): adenylate cyclase 5 [K08045; EC 4.6.1.1]
* ADCY6 (101810909): adenylate cyclase 6 [K08046; EC 4.6.1.1]
* ADCY7 (101816007): adenylate cyclase 7 [K08047; EC 4.6.1.1]
* ADCY8 (101809046): adenylate cyclase 8 [K08048; EC 4.6.1.1]
* ADCY9 (101818533): adenylate cyclase 9 [K08049; EC 4.6.1.1]
* PRKACB (101821736): protein kinase cAMP-activated catalytic subunit beta [K04345; EC 2.7.11.11]
* AURKA (101814245): aurora kinase A [K11481; EC 2.7.11.1]
* CPEB4 (101805750): cytoplasmic polyadenylation element binding protein 4 [K02602]
* CPEB2 (101808851): cytoplasmic polyadenylation element binding protein 2 [K02602]
* CPEB3 (101813750): cytoplasmic polyadenylation element binding protein 3 [K02602]
* CPEB1 (101818126): cytoplasmic polyadenylation element binding protein 1 [K02602]
* MOS (101813475): MOS proto-oncogene, serine/threonine kinase [K04367; EC 2.7.11.1]
* MAP2K1 (101816905): mitogen-activated protein kinase kinase 1 [K04368; EC 2.7.12.2]
* MAPK1 (101815088): mitogen-activated protein kinase 1 [K04371; EC 2.7.11.24]
* RPS6KA3 (101809086): ribosomal protein S6 kinase A3 [K04373; EC 2.7.11.1]
* RPS6KA6 (101815005): ribosomal protein S6 kinase A6 [K04373; EC 2.7.11.1]
* RPS6KA1 (101816325): ribosomal protein S6 kinase A1 [K04373; EC 2.7.11.1]
* RPS6KA2 (101818045): ribosomal protein S6 kinase A2 [K04373; EC 2.7.11.1]
* YWHAQ (101814533): tyrosine 3-monooxygenase/tryptophan 5-monooxygenase activation protein theta [K16197]
* YWHAZ (101818104): tyrosine 3-monooxygenase/tryptophan 5-monooxygenase activation protein zeta [K16197]
* YWHAB (101822146): tyrosine 3-monooxygenase/tryptophan 5-monooxygenase activation protein beta [K16197]
* YWHAE (101807403): tyrosine 3-monooxygenase/tryptophan 5-monooxygenase activation protein epsilon [K06630]
* YWHAG (101805807): tyrosine 3-monooxygenase/tryptophan 5-monooxygenase activation protein gamma [K16198]
* YWHAH (101814483): tyrosine 3-monooxygenase/tryptophan 5-monooxygenase activation protein eta [K16198]
* SPDYA (101815910): speedy/RINGO cell cycle regulator family member A [K08694]
* CDK1 (101821925): cyclin dependent kinase 1 [K02087; EC 2.7.11.22, 2.7.11.23]
* MAPK12 (101807358): mitogen-activated protein kinase 12 [K04441; EC 2.7.11.24]
* MAPK11 (101814783): mitogen-activated protein kinase 11 [K04441; EC 2.7.11.24]
* MAPK13 (101817434): mitogen-activated protein kinase 13 [K04441; EC 2.7.11.24]
* MAPK14 (101819980): mitogen-activated protein kinase 14 [K04441; EC 2.7.11.24]
* PPP1CA (101810420): protein phosphatase 1 catalytic subunit alpha [K06269; EC 3.1.3.16]
* PPP1CB (101813100): protein phosphatase 1 catalytic subunit beta [K06269; EC 3.1.3.16]
* PPP1CC (107603979): protein phosphatase 1 catalytic subunit gamma [K06269; EC 3.1.3.16]
* SLK (101808617): STE20 like kinase [K08836; EC 2.7.11.1]
* PLK1 (101821878): polo like kinase 1 [K06631; EC 2.7.11.21]
* CCNB2 (101815219): cyclin B2 [K21770]
* RBX1 (101806409): ring-box 1 [K03868; EC 2.3.2.32]
* CUL1 (101810352): cullin 1 [K03347]
* SKP1 (101813841): S-phase kinase associated protein 1 [K03094]
* BTRC (101812833): beta-transducin repeat containing E3 ubiquitin protein ligase [K03362]
* FBXW11 (101812846): F-box and WD repeat domain containing 11 [K03362]
* FBXO5 (101819812): F-box protein 5 [K10292]
* ANAPC1 (101819470): anaphase promoting complex subunit 1 [K03348]
* ANAPC2 (101821144): anaphase promoting complex subunit 2 [K03349]
* CDC27 (101817437): cell division cycle 27 [K03350]
* ANAPC4 (101807496): anaphase promoting complex subunit 4 [K03351]
* ANAPC5 (101815156): anaphase promoting complex subunit 5 [K03352]
* CDC16 (101806086): cell division cycle 16 [K03353]
* ANAPC7 (101816780): anaphase promoting complex subunit 7 [K03354]
* CDC23 (101812010): cell division cycle 23 [K03355]
* ANAPC10 (101807314): anaphase promoting complex subunit 10 [K03357]
* ANAPC11 (101807401): anaphase promoting complex subunit 11 [K03358]
* CDC26 (101820166): cell division cycle 26 [K03359]
* ANAPC13 (101818060): anaphase promoting complex subunit 13 [K12456]
* ANAPC15 (101814781): anaphase promoting complex subunit 15 [K25228]
* ANAPC16 (101806113): anaphase promoting complex subunit 16 [K25229]
* CDC20 (101811655): cell division cycle 20 [K03363]
* FBXO43 (107603425): F-box protein 43 [K10318]
* PTTG1 (101819185): pituitary tumor-transforming 1 [K06635]
* SMC1B (101815518): structural maintenance of chromosomes 1B [K06636]
* SMC3 (101811259): structural maintenance of chromosomes 3 [K06669]
* BUB1 (101819085): BUB1 mitotic checkpoint serine/threonine kinase [K02178; EC 2.7.11.1]
* MAD2L1 (101815586): MAD2 mitotic arrest deficient-like 1 (yeast) [K02537]
* MAD2L2 (101818807): MAD2 mitotic arrest deficient-like 2 (yeast) [K13728]
* MAD1L1 (101818325): MAD1 mitotic arrest deficient like 1 [K06679]
* CCNE2 (101809310): cyclin E2 [K06626]
* CCNE1 (101821269): cyclin E1 [K06626]
* SGO1 (101818891): shugoshin 1 [K11580]
* PPP2R5D (101814596): protein phosphatase 2 regulatory subunit B'delta [K11584]
* PPP2R5A (101819622): protein phosphatase 2 regulatory subunit B'alpha [K11584]
* PPP2R5C (101819817): protein phosphatase 2 regulatory subunit B'gamma [K11584]
* PPP2R5E (101822058): protein phosphatase 2 regulatory subunit B'epsilon [K11584]
* 101819607: serine/threonine-protein phosphatase 2A 65 kDa regulatory subunit A alpha isoform-like [K03456]
* PPP2CA (101814178): protein phosphatase 2 catalytic subunit alpha [K04382; EC 3.1.3.16]
* PLCZ1 (101810163): phospholipase C zeta 1 [K05861; EC 3.1.4.11]
* ITPR1 (101816592): inositol 1,4,5-trisphosphate receptor type 1 [K04958]
* ITPR2 (101811180): inositol 1,4,5-trisphosphate receptor type 2 [K04959]
* ITPR3 (101809694): inositol 1,4,5-trisphosphate receptor type 3 [K04960]
* CALM1 (101808084): calmodulin 1 [K02183]
* CALM2 (101813679): calmodulin 2 [K02183]
* 101817508: calmodulin, striated muscle [K02183]
* CALML4 (101818195): calmodulin like 4 [K02183]
* PPP3CC (101807808): serine/threonine-protein phosphatase 2B catalytic subunit gamma isoform [K04348; EC 3.1.3.16]
* PPP3CB (101813689): protein phosphatase 3 catalytic subunit beta [K04348; EC 3.1.3.16]
* PPP3CA (101818111): protein phosphatase 3 catalytic subunit alpha [K04348; EC 3.1.3.16]
* PPP3R1 (101820532): protein phosphatase 3 regulatory subunit B, alpha [K06268]
* CAMK2D (101806876): calcium/calmodulin dependent protein kinase II delta [K04515; EC 2.7.11.17]
* CAMK2A (101810626): calcium/calmodulin dependent protein kinase II alpha [K04515; EC 2.7.11.17]
* CAMK2G (101812759): calcium/calmodulin dependent protein kinase II gamma [K04515; EC 2.7.11.17]
* CAMK2B (101817363): calcium/calmodulin dependent protein kinase II beta [K04515; EC 2.7.11.17]

This pathway is Oocyte meiosis - Ficedula albicollis (collared flycatcher).
KEGG pathway fab04114
Class: Cellular Processes > Cell growth and death
